Path2Models BMID000000140817: Inositol phosphate metabolism
Organism: Pseudomonas brassicacearum (strain NFM421)
14 reactions and 14 genes.
The model assigns no subsystems; reactions are grouped by the KEGG pathway of their KEGG reaction, so a group may be only a fragment of its pathway. Arrows are two-way because the pipeline did not curate directions.

1. D-glyceraldehyde-3-phosphate aldose-ketose-isomerase (MNXR5115_i), EC 5.3.1.1
   glycerone phosphate <-> D-glyceraldehyde 3-phosphate  (intracellular)
   Genes: PSEBR_a776

2. 1D-myo-Inositol 3-phosphate phosphohydrolase (MNXR3546_i), EC 3.1.3.25
   H2O + 1D-myo-inositol 3-phosphate(2-) <-> myo-inositol + phosphate  (intracellular)
   Genes: PSEBR_a921

3. myo-Inositol:NAD+ 2-oxidoreductase (MNXR3109_i), EC 1.1.1.18
   H(+) + NADH(2-) + 2,4,6/3,5-pentahydroxycyclohexanone <-> myo-inositol + NAD(+)  (intracellular)
   Genes: PSEBR_a2231 or PSEBR_a3350

4. 1D-myo-Inositol 4-phosphate phosphohydrolase (MNXR3547_i), EC 3.1.3.25
   H2O + 1D-myo-inositol 4-phosphate(2-) <-> myo-inositol + phosphate  (intracellular)
   Genes: PSEBR_a921

5. 1D-myo-Inositol 1-phosphate phosphohydrolase (MNXR3542_i), EC 3.1.3.25
   H2O + 1D-myo-inositol 1-phosphate(2-) <-> myo-inositol + phosphate  (intracellular)
   Genes: PSEBR_a921

6. 3-Oxopropanoate:NAD+ oxidoreductase (decarboxylating, CoA-acetylating) (MNXR3607_i), EC 1.2.1.-, 1.2.1.18, 1.2.1.27
   CoA + 3-oxopropanoate + NAD(+) <-> NADH(2-) + CO(2) + acetyl-CoA(4-)  (intracellular)
   Genes: PSEBR_a3353 or PSEBR_a681 or PSEBR_a689

7. 3-Oxopropanoate:NADP+ oxidoreductase (decarboxylating, CoA-acetylating) (MNXR5704_i), EC 1.2.1.-, 1.2.1.18
   CO(2) + acetyl-CoA(4-) + NADPH <-> CoA + 3-oxopropanoate + NADP(+)  (intracellular)
   Genes: PSEBR_a3353 or PSEBR_a681 or PSEBR_a689

8. D-chiro-inositol:NAD+ oxidoreductase (MNXR36685_i), EC 1.1.1.18, 1.1.1.n6
   H(+) + NADH(2-) + 2D-2,3,5/4,6-pentahydroxycyclohexanone <-> 1D-chiro-inositol + NAD(+)  (intracellular)
   Genes: PSEBR_a2231 or PSEBR_a3350

9. myo-Inositol-hexakisphosphate 3-phosphohydrolase (MNXR6355_i), EC 3.1.3.62, 3.1.3.8
   H2O + 1D-myo-inositol hexakisphosphate <-> 1D-myo-inositol 1,2,4,5,6-pentakisphosphate(10-) + phosphate  (intracellular)
   Genes: PSEBR_a2961

10. 2,4,6/3,5-Pentahydroxycyclohexanone hydro-lyase (MNXR57735_i), EC 4.2.1.44
   H(+) + 3D-3,5/4-trihydroxycyclohexane-1,2-dione + H2O <-> 2,4,6/3,5-pentahydroxycyclohexanone  (intracellular)
   Genes: PSEBR_a2695 or PSEBR_a3355

11. R09952 (MNXR36686_i), EC 5.3.99.-, 5.3.99.n1
   2,4,6/3,5-pentahydroxycyclohexanone <-> 2D-2,3,5/4,6-pentahydroxycyclohexanone  (intracellular)
   Genes: PSEBR_a3352

12. 3D-(3,5/4)-Trihydroxycyclohexane-1,2-dione acylhydrolase (decyclizing) (MNXR60863_i), EC 3.7.1.-, 3.7.1.n2
   H(+) + 3D-3,5/4-trihydroxycyclohexane-1,2-dione + H2O <-> H(+) + 5-deoxy-D-glucuronate  (intracellular)
   Genes: PSEBR_a3351

13. 5-Deoxy-glucuranate isomerase (MNXR18179_i), EC 5.3.1.-, 5.3.1.n1
   5-dehydro-2-deoxy-D-gluconate <-> 5-deoxy-D-glucuronate  (intracellular)
   Genes: PSEBR_a3354

14. ATP:5-dehydro-2-deoxy-D-gluconate 6-phosphotransferase (MNXR8291_i), EC 2.7.1.92
   H(+) + 6-phosphonato-5-dehydro-2-deoxy-D-gluconate(3-) + ADP <-> 5-dehydro-2-deoxy-D-gluconate + ATP  (intracellular)
   Genes: PSEBR_a3356